MapMan bin: Nucleotide metabolism > purines > catabolism > S-allantoin synthase (TTL)
Species: Secale cereale
Database: MapMan bin assignment (PLAZA 5.0)
Identifier: 6.1.5.6
Parent bin: Nucleotide metabolism > purines > catabolism

Genes assigned to this bin (1):
- GWHGASIY038640
